Organism: Homo sapiens
Modification: phosphorylation
Evidence: text mining, prediction, high-throughput screens or automatic expansion of pathway diagrams; not curated as such by hand; the effect may be indirect

Proteins and sites reported downstream:
NOS3: Ser1177 [REACH, Sparser; PMID 22745786]

Upstream protein: VEGFD
Protein name: Vascular endothelial growth factor D